Polyamine metabolism > putrescine biosynthesis > plastidial/nuclear pathway > N-carbamoylputrescine amidohydrolase
Aquilegia oxysepala, MapMan bin assignment (PLAZA 5.0)

Identifier: 8.1.1.3
Parent bin: Polyamine metabolism > putrescine biosynthesis > plastidial/nuclear pathway

Genes assigned to this bin (1):
- Aqoxy2G01110
